Organism: Arabidopsis thaliana
Source: MapMan bin assignment (Mercator4 X4, Ensembl Plants 39)

NDUFA5 component (2):
- AT4G28005 (NADH dehydrogenase ubiquinone 1 alpha subcomplex subunit)
- AT5G52840 (NADH-ubiquinone oxidoreductase-like protein)

NDUFA6 component (1):
- AT3G12260 (LYR family of Fe/S cluster biogenesis protein)

NDUFA8 component (2):
- AT3G06310 (Cox19-like CHCH family protein)
- AT5G18800 (Cox19-like CHCH family protein)

NDUFA9 component (1):
AT2G20360

NDUFA12 component (1):
- AT3G03100 (NADH:ubiquinone oxidoreductase, 17.2kDa subunit)

NDUFA13 component (2):
AT2G33220, MEE4

MapMan bin: Cellular respiration > oxidative phosphorylation > NADH dehydrogenase complex > non-core components > alpha subcomplex
Identifier: 2.4.1.4.1
Parent bin: Cellular respiration > oxidative phosphorylation > NADH dehydrogenase complex > non-core components
Child terms with annotated genes: Cellular respiration > oxidative phosphorylation > NADH dehydrogenase complex > non-core components > alpha subcomplex > NDUFA5 component (2); Cellular respiration > oxidative phosphorylation > NADH dehydrogenase complex > non-core components > alpha subcomplex > NDUFA6 component (1); Cellular respiration > oxidative phosphorylation > NADH dehydrogenase complex > non-core components > alpha subcomplex > NDUFA8 component (2); Cellular respiration > oxidative phosphorylation > NADH dehydrogenase complex > non-core components > alpha subcomplex > NDUFA9 component (1); Cellular respiration > oxidative phosphorylation > NADH dehydrogenase complex > non-core components > alpha subcomplex > NDUFA12 component (1); Cellular respiration > oxidative phosphorylation > NADH dehydrogenase complex > non-core components > alpha subcomplex > NDUFA13 component (2)
